Regulon: OPUNC02G00050 targets
Species: Oryza punctata
Database: PlantRegMap
Method: promoter scan with the factor's binding motif, no further support

Genes with the motif in their promoter (429):
EPlOPUG00000000020, EPlOPUG00000000072, EPlOPUG00000000126, EPlOPUG00000000582, EPlOPUG00000000652, EPlOPUG00000000723, EPlOPUG00000000818, EPlOPUG00000000983, EPlOPUG00000000990, EPlOPUG00000001027, EPlOPUG00000001127, EPlOPUG00000001150, EPlOPUG00000001160, EPlOPUG00000001190, EPlOPUG00000001221, EPlOPUG00000001234, EPlOPUG00000001295, EPlOPUG00000001348, EPlOPUG00000001354, EPlOPUG00000001365, EPlOPUG00000001414, EPlOPUG00000001567, EPlOPUG00000001701, EPlOPUG00000001837, EPlOPUG00000001857,
EPlOPUG00000001894, EPlOPUG00000001896, EPlOPUG00000001971, EPlOPUG00000002113, EPlOPUG00000002129, EPlOPUG00000002179, EPlOPUG00000002230, EPlOPUG00000002393, EPlOPUG00000002409, EPlOPUG00000002425, EPlOPUG00000002625, EPlOPUG00000002656, EPlOPUG00000002832, EPlOPUG00000003112, EPlOPUG00000003243, EPlOPUG00000003288, EPlOPUG00000003374, EPlOPUG00000003409, EPlOPUG00000003509, EPlOPUG00000003619, EPlOPUG00000003672, EPlOPUG00000003816, EPlOPUG00000003855, EPlOPUG00000003916, EPlOPUG00000004039,
EPlOPUG00000004357, EPlOPUG00000004802, EPlOPUG00000004803, EPlOPUG00000005035, EPlOPUG00000005160, OPUNC01G00800, OPUNC01G01800, OPUNC01G02220, OPUNC01G02240, OPUNC01G02800, OPUNC01G02900, OPUNC01G02910, OPUNC01G06150, OPUNC01G07850, OPUNC01G10330, OPUNC01G10470, OPUNC01G11490, OPUNC01G14600, OPUNC01G15850, OPUNC01G17230, OPUNC01G20050, OPUNC01G20780, OPUNC01G22480, OPUNC01G24110, OPUNC01G24560,
OPUNC01G24640, OPUNC01G25040, OPUNC01G25330, OPUNC01G29100, OPUNC01G32350, OPUNC01G32690, OPUNC01G33000, OPUNC01G34780, OPUNC01G34960, OPUNC01G35570, OPUNC01G37740, OPUNC01G37850, OPUNC01G39070, OPUNC01G41870, OPUNC01G42250, OPUNC01G43270, OPUNC01G43590, OPUNC01G43940, OPUNC01G44860, OPUNC02G00170, OPUNC02G00200, OPUNC02G02100, OPUNC02G03740, OPUNC02G04000, OPUNC02G04180,
OPUNC02G06300, OPUNC02G06510, OPUNC02G06600, OPUNC02G06730, OPUNC02G07840, OPUNC02G09840, OPUNC02G10510, OPUNC02G10660, OPUNC02G11210, OPUNC02G11640, OPUNC02G12060, OPUNC02G12430, OPUNC02G13530, OPUNC02G13960, OPUNC02G14630, OPUNC02G14800, OPUNC02G15640, OPUNC02G17250, OPUNC02G17310, OPUNC02G19680, OPUNC02G19790, OPUNC02G20030, OPUNC02G21130, OPUNC02G21200, OPUNC02G22780,
OPUNC02G23330, OPUNC02G24450, OPUNC02G24500, OPUNC02G24870, OPUNC02G26180, OPUNC02G26650, OPUNC02G26770, OPUNC02G29380, OPUNC02G29970, OPUNC02G30090, OPUNC02G30520, OPUNC02G30530, OPUNC02G32480, OPUNC02G33420, OPUNC02G33730, OPUNC02G33960, OPUNC02G34530, OPUNC03G00190, OPUNC03G01200, OPUNC03G07200, OPUNC03G07740, OPUNC03G08650, OPUNC03G09010, OPUNC03G09040, OPUNC03G09060,
OPUNC03G10230, OPUNC03G11670, OPUNC03G12520, OPUNC03G16290, OPUNC03G16580, OPUNC03G18200, OPUNC03G18760, OPUNC03G19490, OPUNC03G20260, OPUNC03G20890, OPUNC03G24010, OPUNC03G24970, OPUNC03G25510, OPUNC03G26210, OPUNC03G26830, OPUNC03G28230, OPUNC03G29660, OPUNC03G29950, OPUNC03G30900, OPUNC03G33520, OPUNC03G33760, OPUNC03G34770, OPUNC03G36530, OPUNC03G38250, OPUNC03G38260,
OPUNC03G38910, OPUNC04G00620, OPUNC04G01030, OPUNC04G01220, OPUNC04G02260, OPUNC04G02710, OPUNC04G03650, OPUNC04G04170, OPUNC04G04290, OPUNC04G04470, OPUNC04G05310, OPUNC04G05690, OPUNC04G06170, OPUNC04G06560, OPUNC04G06740, OPUNC04G07640, OPUNC04G07950, OPUNC04G09110, OPUNC04G09120, OPUNC04G09570, OPUNC04G10980, OPUNC04G11940, OPUNC04G12030, OPUNC04G12480, OPUNC04G14150,
OPUNC04G14160, OPUNC04G14390, OPUNC04G16730, OPUNC04G19100, OPUNC04G19250, OPUNC04G19840, OPUNC04G20800, OPUNC04G22910, OPUNC04G25310, OPUNC04G25870, OPUNC04G26980, OPUNC04G27080, OPUNC04G27140, OPUNC04G28520, OPUNC05G00090, OPUNC05G00230, OPUNC05G00870, OPUNC05G01360, OPUNC05G02080, OPUNC05G03750, OPUNC05G04490, OPUNC05G04680, OPUNC05G05080, OPUNC05G05400, OPUNC05G05660,
OPUNC05G05850, OPUNC05G07670, OPUNC05G08060, OPUNC05G12710, OPUNC05G12720, OPUNC05G13170, OPUNC05G13430, OPUNC05G13870, OPUNC05G15030, OPUNC05G17020, OPUNC05G17820, OPUNC05G18250, OPUNC05G18510, OPUNC05G18710, OPUNC05G21250, OPUNC05G22420, OPUNC05G22540, OPUNC05G22880, OPUNC05G23840, OPUNC05G23970, OPUNC05G24390, OPUNC05G24460, OPUNC05G24910, OPUNC06G00920, OPUNC06G01370,
OPUNC06G01720, OPUNC06G01750, OPUNC06G07320, OPUNC06G07890, OPUNC06G08110, OPUNC06G08860, OPUNC06G09670, OPUNC06G10210, OPUNC06G10570, OPUNC06G11480, OPUNC06G11500, OPUNC06G12380, OPUNC06G13390, OPUNC06G14430, OPUNC06G14460, OPUNC06G14600, OPUNC06G14770, OPUNC06G14890, OPUNC06G15970, OPUNC06G17120, OPUNC06G17890, OPUNC06G19170, OPUNC06G20200, OPUNC06G20460, OPUNC06G21090,
OPUNC06G22530, OPUNC06G23020, OPUNC06G23580, OPUNC06G24800, OPUNC06G25820, OPUNC06G25830, OPUNC07G00130, OPUNC07G01070, OPUNC07G02970, OPUNC07G04190, OPUNC07G04620, OPUNC07G05460, OPUNC07G05640, OPUNC07G05740, OPUNC07G05870, OPUNC07G06680, OPUNC07G07300, OPUNC07G09050, OPUNC07G11780, OPUNC07G12030, OPUNC07G12140, OPUNC07G12790, OPUNC07G14060, OPUNC07G15370, OPUNC07G16490,
OPUNC07G19280, OPUNC07G19560, OPUNC07G20280, OPUNC07G20670, OPUNC07G21320, OPUNC07G21450, OPUNC07G22570, OPUNC07G23530, OPUNC07G23820, OPUNC07G23850, OPUNC07G24050, OPUNC07G24560, OPUNC07G24900, OPUNC08G00490, OPUNC08G01820, OPUNC08G02500, OPUNC08G02520, OPUNC08G02530, OPUNC08G04250, OPUNC08G05100, OPUNC08G05470, OPUNC08G06750, OPUNC08G07950, OPUNC08G09120, OPUNC08G11620,
OPUNC08G12400, OPUNC08G12530, OPUNC08G13970, OPUNC08G15810, OPUNC08G16220, OPUNC08G17210, OPUNC08G17590, OPUNC08G18260, OPUNC08G18960, OPUNC08G20750, OPUNC08G21860, OPUNC09G00370, OPUNC09G01380, OPUNC09G02940, OPUNC09G03680, OPUNC09G03850, OPUNC09G05180, OPUNC09G05360, OPUNC09G05650, OPUNC09G06610, OPUNC09G07310, OPUNC09G07760, OPUNC09G08570, OPUNC09G09250, OPUNC09G09270,
OPUNC09G09820, OPUNC09G09950, OPUNC09G10140, OPUNC09G11420, OPUNC09G14420, OPUNC09G14980, OPUNC09G15030, OPUNC09G15970, OPUNC09G16480, OPUNC09G16490, OPUNC10G03320, OPUNC10G03890, OPUNC10G04800, OPUNC10G05480, OPUNC10G06100, OPUNC10G06710, OPUNC10G06740, OPUNC10G06890, OPUNC10G07260, OPUNC10G07890, OPUNC10G09080, OPUNC10G09130, OPUNC10G09370, OPUNC10G09950, OPUNC10G11500,
OPUNC10G12410, OPUNC10G12660, OPUNC10G15160, OPUNC10G15740, OPUNC10G16320, OPUNC10G16390, OPUNC10G17150, OPUNC10G17190, OPUNC10G17380, OPUNC11G02060, OPUNC11G03870, OPUNC11G04480, OPUNC11G05630, OPUNC11G06140, OPUNC11G06830, OPUNC11G08820, OPUNC11G09380, OPUNC11G10730, OPUNC11G10960, OPUNC11G12020, OPUNC11G12120, OPUNC11G12890, OPUNC11G16600, OPUNC11G16680, OPUNC11G17890,
OPUNC11G18400, OPUNC11G18610, OPUNC11G18760, OPUNC11G18890, OPUNC11G20170, OPUNC12G00780, OPUNC12G01050, OPUNC12G01640, OPUNC12G01650, OPUNC12G02210, OPUNC12G02730, OPUNC12G03280, OPUNC12G04770, OPUNC12G05300, OPUNC12G05510, OPUNC12G06160, OPUNC12G06790, OPUNC12G07260, OPUNC12G08800, OPUNC12G09300, OPUNC12G09490, OPUNC12G09800, OPUNC12G10150, OPUNC12G12590, OPUNC12G13860,
OPUNC12G14030, OPUNC12G15450, OPUNC12G17170, RBCS
